Lipoprotein biosynthesis (diacylglyceryl transfer) in Marinobacterium halophilum

Class: Protein modification. Proteins placed by automatic annotation (unreviewed entries).

Member: phosphatidylglycerol--prolipoprotein diacylglyceryl transferase (EC 2.5.1.145). Genes: lgt (CLV44_10889, A0A2P8EY25)
  L-cysteinyl-[prolipoprotein] + a 1,2-diacyl-sn-glycero-3-phospho-(1'-sn-glycerol) = an S-1,2-diacyl-sn-glyceryl-L-cysteinyl-[prolipoprotein] + sn-glycerol 1-phosphate + H(+) [RHEA:56712]
